A KEGG organism pathway
Organism: Actinobacillus succinogenes (Prokaryotes > Bacteria > other Gammaproteobacteria > Actinobacillus)
The steps and any description are KEGG's general ones. This genome's genes are matched to them by orthology.

## Interactions and regulation (reference wiring, genes placed by orthology)
* Asuc_1137 [ompF] activates beta-Lactam antibiotics.
* beta-Lactam antibiotics inhibits Asuc_0693 [mrcA], Asuc_0697 [mrdA], Asuc_1938 [ftsI] and the complex of Asuc_0531 [acrB] + Asuc_0530 [acrA].
* beta-Lactam antibiotics indirectly activates Asuc_1818 [ampG].
* Asuc_1818 [ampG] indirectly activates Asuc_0211 [nagZ].
* Asuc_0529 [acrR] represses expression of Asuc_0530 [acrA] and Asuc_0531 [acrB].

## Genes
* Asuc_1137: porin Gram-negative type [K09476]
* Asuc_1818: AmpG-related permease [K08218]
* Asuc_0211: Beta-N-acetylhexosaminidase [K01207; EC 3.2.1.52]
* Asuc_0529: transcriptional regulator, TetR family [K18136]
* Asuc_0530: efflux transporter, RND family, MFP subunit [K03585]
* Asuc_0531: acriflavin resistance protein [K18138]
* Asuc_0693: penicillin-binding protein, 1A family [K05366; EC 2.4.99.28, 3.4.16.4]
* Asuc_0697: Peptidoglycan glycosyltransferase [K05515; EC 3.4.16.4]
* Asuc_1938: Peptidoglycan glycosyltransferase [K03587; EC 3.4.16.4]

This pathway is beta-Lactam resistance - Actinobacillus succinogenes.
KEGG pathway asu01501
Class: Human Diseases > Drug resistance: antimicrobial
